Clusters of the STRING functional association network
Organism: Pantoea vagans
Each line gives the genes, then the name.

ALV91326.1, ALV91440.1, ALV91441.1, ALV91442.1, lpxT, ALV91675.1, yeiP, ALV92171.1, ALV92562.1, ALV92791.1, ALV92824.1, ALV93170.1, ALV93173.1, rcsF, tsaA, ALV94004.1 -> Mostly uncharacterized, incl. Antibiotic catabolic process, and Ribosomal protein L2, domain 2
ffh, der, cmk, ftsY, gmk -> Protein targeting to ER, and Nucleoside monophosphate kinase activity
ALV91326.1, lpxT, ALV91675.1, yeiP, ALV92171.1, ALV92562.1, ALV92791.1, ALV92824.1, rcsF, tsaA, ALV94004.1 -> Mostly uncharacterized, incl. Ribosomal protein L2, domain 2, and Anchored component of membrane
ALV91326.1, ALV92562.1, ALV92791.1, ALV92824.1, ALV94004.1 -> Mixed, incl. tRNA-specific adenosine deaminase activity, and Phosphotransferase enzyme family
mltC, ALV91113.1, ALV91114.1, trmB, ALV91116.1 -> Mixed, incl. NUDIX domain, and Putative methyltransferase
ALV90987.1, nudF, ALV90989.1, cpdA, ALV90991.1 -> Mixed, incl. cAMP, and Uncharacterised protein family (UPF0227)
ALV90744.1, slyX, mutH, ALV91236.1, ALV91237.1, rlmM, ALV91241.1, sixA, ALV91582.1, prmB, mepA, ALV91586.1, ALV91587.1, ALV91588.1, ALV91619.1, ALV91660.1, ALV91661.1, ALV91662.1, prmC, ALV91949.1, ALV91950.1, ALV92037.1, ALV92038.1, ALV92039.1, proQ, ALV92041.1, fadR, ALV92086.1, ALV92118.1, lapA, lapB, ALV92143.1, ALV92195.1, ALV92196.1, ALV92789.1, yccS, seqA, ALV93047.1, ALV93048.1, ALV93049.1, fur, ALV93600.1, rraB, ALV93620.1, ALV93748.1, ALV94133.1, srkA, ALV94138.1, hemN, lamB, metJ, fabR, ALV94231.1 -> Mostly uncharacterized, incl. Repressor, and S-adenosyl-L-methionine
ALV90744.1, slyX, mutH, ALV91236.1, ALV91237.1, rlmM, ALV91241.1, sixA, ALV91582.1, prmB, mepA, ALV91586.1, ALV91587.1, ALV91588.1, ALV91619.1, ALV91660.1, ALV91661.1, ALV91662.1, prmC, ALV91949.1, ALV91950.1, ALV92037.1, ALV92038.1, ALV92039.1, proQ, ALV92041.1, fadR, ALV92086.1, lapA, lapB, ALV92143.1, ALV92789.1, yccS, seqA, ALV93047.1, ALV93048.1, ALV93049.1, fur, ALV93600.1, rraB, ALV93620.1, ALV94133.1, srkA, ALV94138.1, metJ, fabR, ALV94231.1 -> Mostly uncharacterized, incl. Repressor, and DNA modification
ALV90744.1, slyX, mutH, ALV91241.1, sixA, ALV91582.1, prmB, mepA, ALV91586.1, ALV91587.1, ALV91588.1, ALV91619.1, ALV91660.1, ALV91661.1, ALV91662.1, ALV92037.1, ALV92038.1, ALV92039.1, proQ, ALV92041.1, fadR, ALV92086.1, lapA, lapB, ALV92143.1, ALV92789.1, yccS, seqA, ALV93047.1, ALV93048.1, ALV93049.1, fur, ALV93600.1, rraB, ALV93620.1, ALV94133.1, srkA, ALV94138.1, metJ, fabR, ALV94231.1 -> Mostly uncharacterized, incl. Regulation of lipid metabolic process, and DNA modification
ALV90744.1, slyX, mutH, ALV91241.1, sixA, ALV91582.1, prmB, mepA, ALV91586.1, ALV91587.1, ALV91588.1, ALV91619.1, ALV91660.1, ALV91661.1, ALV91662.1, ALV92037.1, ALV92038.1, ALV92039.1, proQ, ALV92041.1, fadR, ALV92086.1, lapA, lapB, ALV92143.1, seqA, ALV93600.1, rraB, ALV93620.1, ALV94138.1, metJ, fabR, ALV94231.1 -> Mostly uncharacterized, incl. Regulation of lipid metabolic process, and DNA modification
ALV90744.1, slyX, mutH, ALV91241.1, sixA, ALV91582.1, ALV91619.1, ALV91660.1, ALV91661.1, ALV91662.1, ALV92037.1, ALV92038.1, ALV92039.1, proQ, ALV92041.1, fadR, ALV92086.1, lapA, lapB, ALV92143.1, seqA, ALV93600.1, rraB, ALV93620.1, ALV94138.1, metJ, fabR, ALV94231.1 -> Mostly uncharacterized, incl. Regulation of lipid metabolic process, and Single-stranded RNA binding
ALV90744.1, slyX, mutH, ALV91241.1, sixA, ALV91582.1, ALV91619.1, ALV91660.1, ALV91661.1, ALV91662.1, fadR, ALV92086.1, lapA, lapB, ALV92143.1, seqA, ALV93600.1, rraB, ALV93620.1, ALV94138.1, metJ, fabR, ALV94231.1 -> Mixed, incl. Regulation of lipid metabolic process, and Enzyme regulator activity
ALV90744.1, slyX, mutH, ALV91241.1, ALV91582.1, ALV91619.1, ALV91660.1, ALV91661.1, ALV91662.1, fadR, seqA, rraB, ALV93620.1, ALV94138.1, metJ, fabR, ALV94231.1 -> Mixed, incl. Regulation of fatty acid metabolic process, and Enzyme regulator activity
ALV90744.1, slyX, mutH, ALV91241.1, ALV91619.1, fadR, seqA, rraB, ALV93620.1, ALV94138.1, metJ -> Mixed, incl. Enzyme regulator activity, and Gluconokinase activity
ALV91241.1, ALV91619.1, rraB, ALV93620.1, ALV94138.1 -> Mixed, incl. Nuclease inhibitor activity, and Negative regulation of organelle organization
ALV92037.1, ALV92038.1, ALV92039.1, proQ, ALV92041.1 -> Mixed, incl. Paraquat-inducible protein A, and MlaD protein
prmB, mepA, ALV91586.1, ALV91587.1, ALV91588.1 -> Ribosomal protein L11 methyltransferase (PrmA), and Serine-type endopeptidase activity
ALV91236.1, ALV91237.1, rlmM, prmC, ALV91949.1, ALV91950.1 -> Mixed, incl. FtsJ-like methyltransferase, and LysR, substrate-binding
trmE, yidC, rnpA, gidB, mnmG -> Mixed, incl. Protein carrier chaperone, and FAD dependent oxidoreductase
ALV92118.1, ALV92195.1, ALV92196.1, ALV93748.1, hemN, lamB -> Mixed, incl. Pore complex, and HemN C-terminal domain
araC, slyA, ALV92494.1, ALV92495.1, ALV92496.1, ALV92780.1, ALV94403.1, ALV93932.1 -> Mixed, incl. Histidine phosphatase superfamily (branch 2), and Homeobox-like domain superfamily
ALV91011.1, ALV91464.1, mdoD, ALV91869.1, ALV92673.1, solA, ALV92732.1, mdoH, mdoG, opgC, ALV92956.1, ALV92957.1, pbpG, ALV92960.1, ALV92961.1, ALV93464.1 -> Mixed, incl. SNARE associated Golgi protein, and Periplasmic glucan biosynthesis protein, MdoG
ALV91011.1, pbpG, ALV92960.1, ALV92961.1, ALV93464.1 -> SNARE associated Golgi protein, and Beta-lactamase enzyme family
mdoD, ALV92732.1, mdoH, mdoG, opgC -> Periplasmic glucan biosynthesis protein, MdoG, and Protein of unknown function (DUF1375)
ALV91143.1, ALV91732.1, ALV91733.1, ALV91734.1, ALV91735.1, ALV91736.1, ALV91737.1, ALV91738.1, ALV91739.1, ALV91740.1, ALV91741.1, ALV91742.1, ALV91743.1, ALV91745.1, ALV91746.1, ALV91747.1, ALV91748.1, ALV94314.1, ALV91749.1, ALV91750.1, ALV91751.1, ALV91915.1, ALV92076.1, galU, ALV92100.1, ALV92101.1, ALV92335.1, ALV93392.1, ALV93568.1, ALV93723.1, wecG, wzyE, ALV93945.1, wzxE, wecE, ALV93948.1, ALV93949.1, ALV93950.1, wecC, wecB, wzzE, wecA, ALV94048.1, ALV94446.1, ALV94180.1 -> O-Antigen nucleotide sugar biosynthesis, and Polysaccharide biosynthetic process
ALV91143.1, ALV91732.1, ALV91735.1, ALV91745.1, ALV91746.1, ALV91747.1, ALV91748.1, ALV94314.1, ALV91749.1, ALV91750.1, ALV91751.1, ALV91915.1, ALV92076.1, galU, ALV92100.1, ALV92101.1, ALV93392.1, ALV93723.1, wecG, wzyE, ALV93945.1, wzxE, wecE, ALV93948.1, ALV93949.1, ALV93950.1, wecC, wecB, wzzE, wecA -> O-Antigen nucleotide sugar biosynthesis, and Enterobacterial common antigen metabolic process
ALV91143.1, ALV91732.1, ALV91735.1, ALV91745.1, ALV91746.1, ALV91747.1, ALV91748.1, ALV94314.1, ALV91749.1, ALV91750.1, ALV91751.1, ALV91915.1, ALV93392.1, ALV93723.1 -> Mixed, incl. Polyketide sugar unit biosynthesis, and Extracellular polysaccharide metabolic process
ALV91745.1, ALV91746.1, ALV91747.1, ALV91748.1, ALV94314.1, ALV91749.1, ALV91750.1, ALV91751.1 -> Polyketide sugar unit biosynthesis, and ABC-2 type transporter
ppiA, rnd, ALV92184.1, rne, rpsA, dbpA, ALV93384.1, deaD, pnp, rfaH, rho, rhlB, rph -> Mixed, incl. ATP-dependent activity, acting on RNA, and 3 exoribonuclease family, domain 1
ALV91143.1, ALV91732.1, ALV91735.1, ALV91915.1, ALV93723.1 -> Mixed, incl. AAA domain, and CoA-binding domain
rnd, ALV92184.1, rpsA, deaD, rph -> RNA helicase activity, and 3-5 exonuclease
ALV92076.1, wecG, wzyE, ALV93945.1, wzxE, wecE, ALV93948.1, ALV93949.1, ALV93950.1, wecC, wecB, wzzE, wecA -> Enterobacterial common antigen metabolic process, and Acarbose and validamycin biosynthesis
ALV92076.1, wecG, wecE, ALV93949.1, ALV93950.1, wecC, wecB, wecA -> Enterobacterial common antigen metabolic process, and Acarbose and validamycin biosynthesis
wzyE, ALV93945.1, wzxE, ALV93948.1, wzzE -> Enterobacterial common antigen metabolic process
ALV91733.1, ALV91734.1, ALV91736.1, ALV91737.1, ALV91738.1, ALV91739.1, ALV91740.1, ALV91741.1, ALV91742.1, ALV91743.1, ALV94048.1, ALV94446.1, ALV94180.1 -> Mixed, incl. Polysaccharide biosynthesis protein, and Glycosyl transferases group 1
ALV91733.1, ALV91734.1, ALV91736.1, ALV91737.1, ALV91738.1, ALV94048.1, ALV94180.1 -> Mixed, incl. Glycosyltransferase like family 2, and Suppression of apoptosis
ALV91740.1, ALV91741.1, ALV91742.1, ALV91743.1, ALV94446.1 -> Polysaccharide biosynthesis protein, and UTP:glucose-1-phosphate uridylyltransferase activity
ALV90916.1, diaA, ALV90918.1, lpoA, hldE, metK, ALV91766.1, gmhA, ALV93338.1, coaD, ALV94176.1, ALV94178.1, ALV94179.1, ALV94181.1, rfaD, ALV94187.1, ALV94188.1, ALV94189.1, ALV94448.1 -> Mixed, incl. Glycosyltransferase family 9 (heptosyltransferase), and ADP-L-glycero-beta-D-manno-heptose metabolic process
hldE, gmhA, ALV93338.1, coaD, ALV94176.1, ALV94178.1, ALV94179.1, ALV94181.1, ALV94187.1, ALV94188.1, ALV94189.1, ALV94448.1 -> Mixed, incl. Glycosyltransferase family 9 (heptosyltransferase), and Carbohydrate kinase
hldE, gmhA, ALV93338.1, ALV94181.1, ALV94448.1 -> Glycosyltransferase family 9 (heptosyltransferase), and Carbohydrate kinase
